Pathway: Cysteine and methionine metabolism - Latilactobacillus curvatus
KEGG pathway lcv00270
Organism: Latilactobacillus curvatus (Prokaryotes > Bacteria > Bacilli > Latilactobacillus)
The steps and any description are KEGG's general ones. This genome's genes are matched to them by orthology.
Class: Metabolism > Amino acid metabolism

Reactions
  L-Methionine => S-Adenosyl-L-methionine. Orthophosphate + Diphosphate + S-Adenosyl-L-methionine <=> ATP + L-Methionine + H2O (R00177, EC 2.5.1.6). Catalysed by S-adenosylmethionine synthetase: FBA2_02610.
  5'-Methylthioadenosine => 5-Methylthio-D-ribose. 5'-Methylthioadenosine + H2O <=> Adenine + 5-Methylthio-D-ribose (R01401, EC 3.2.2.9). Catalysed by adenosylhomocysteine nucleosidase: FBA2_04020.
  S-Adenosyl-L-homocysteine => S-Ribosyl-L-homocysteine. S-Adenosyl-L-homocysteine + H2O <=> S-Ribosyl-L-homocysteine + Adenine (R00194, EC 3.2.2.9). Catalysed by adenosylhomocysteine nucleosidase: FBA2_04020.
  (S)-2-Aminobutanoate => gamma-L-Glutamyl-L-2-aminobutyrate. ATP + L-Glutamate + (S)-2-Aminobutanoate <=> ADP + Orthophosphate + gamma-L-Glutamyl-L-2-aminobutyrate (R10993, EC 6.3.2.2). Catalysed by glutamate---cysteine ligase: FBA2_05460.
  3-Sulfino-L-alanine <=> L-Alanine + Sulfur dioxide (R00863, EC 4.1.1.12). Catalysed by aspartate 4-decarboxylase: FBA2_01670.
  Mercaptopyruvate => 3-Mercaptolactate. 3-Mercaptolactate + NAD+ <=> Mercaptopyruvate + NADH + H+ (R03104, EC 1.1.1.27). Catalysed by L-lactate dehydrogenase: FBA2_08125.
  L-Serine => Dehydroalanine. L-Serine <=> Dehydroalanine + H2O (R00590, EC 4.3.1.17). Catalysed by L-serine dehydratase: FBA2_08665, FBA2_08670.
  L-Methionine S-oxide => L-Methionine. L-Methionine + Thioredoxin disulfide + H2O <=> L-Methionine S-oxide + Thioredoxin (R02025, EC 1.8.4.14). Catalysed by L-methionine (R)-S-oxide reductase: FBA2_05525.
